A KEGG organism pathway
Organism: Pseudomonas lalucatii (Prokaryotes > Bacteria > other Gammaproteobacteria > Pseudomonas)
The steps and any description are KEGG's general ones. This genome's genes are matched to them by orthology.
Only part of this genome's gene assignments is listed here.

[Reactions]
- dTDP-4-oxo-6-deoxy-D-glucose <=> dTDP-4-dehydro-beta-L-rhamnose (R06514, EC 5.1.3.13). Catalysed by dTDP-4-dehydrorhamnose 3,5-epimerase: rfbC (I0D68_07830).
- dTDP-4-dehydro-beta-L-rhamnose => dTDP-L-rhamnose. dTDP-L-rhamnose + NADP+ <=> dTDP-4-dehydro-beta-L-rhamnose + NADPH + H+ (R02777, EC 1.1.1.133). Catalysed by dTDP-4-dehydrorhamnose reductase: rfbD (I0D68_07835), I0D68_12340, I0D68_22045.

This pathway is Polyketide sugar unit biosynthesis - Pseudomonas lalucatii.
KEGG pathway plau00523
Class: Metabolism > Metabolism of terpenoids and polyketides
